UMP biosynthesis via salvage pathway in Haloferax massiliensis

Class: Pyrimidine metabolism. Proteins placed by automatic annotation (unreviewed entries).

Sub-pathway: UMP from uracil
Step 1 of 1: uracil phosphoribosyltransferase (EC 2.4.2.9). Genes: upp (BN996_00587, A0A0D6JMK2)
  UMP + diphosphate = 5-phospho-alpha-D-ribose 1-diphosphate + uracil [RHEA:13017]

Sub-pathway: UMP from uridine
Step 1 of 1: uridine/cytidine kinase (EC 2.7.1.48). Genes: udk (BN996_01063, A0A0D6JPN5)
  uridine + ATP = UMP + ADP + H(+) [RHEA:16825]
  cytidine + ATP = CMP + ADP + H(+) [RHEA:24674]
